Organism: Bifidobacterium commune. Proteins placed by automatic annotation (unreviewed entries).

Sub-pathway: L-seryl-tRNA(Sec) from L-serine and tRNA(Sec)
Step 1 of 1: serine--tRNA ligase (EC 6.1.1.11). Genes: serS (GA0061077_0773, A0A1C4H4F6)
  tRNA(Sec) + L-serine + ATP = L-seryl-tRNA(Sec) + AMP + diphosphate + H(+) [RHEA:42580]
  tRNA(Ser) + L-serine + ATP = L-seryl-tRNA(Ser) + AMP + diphosphate + H(+) [RHEA:12292]

Pathway: selenocysteinyl-tRNA(Sec) biosynthesis (aminoacyl-trna biosynthesis) in Bifidobacterium commune.
